7-cyano-7-deazaguanine biosynthesis in Salimicrobium flavidum

Class: Purine metabolism. Proteins placed by automatic annotation (unreviewed entries).

Member: 6-carboxytetrahydropterin synthase (EC 4.1.2.50). Genes: SAMN05421687_1027 (A0A1N7IR62)
  7,8-dihydroneopterin 3'-triphosphate + H2O = 6-carboxy-5,6,7,8-tetrahydropterin + triphosphate + acetaldehyde + 2 H(+) [RHEA:27966]
Member: 7-carboxy-7-deazaguanine synthase (EC 4.3.99.3). Genes: queE (SAMN05421687_1026, A0A1N7IR52)
  6-carboxy-5,6,7,8-tetrahydropterin + H(+) = 7-carboxy-7-carbaguanine + NH4(+) [RHEA:27974]
Member: 7-cyano-7-deazaguanine synthase (EC 6.3.4.20). Genes: queC (SAMN05421687_1028, A0A1N7IR86)
  7-carboxy-7-carbaguanine + NH4(+) + 2 ATP = 7-cyano-7-carbaguanine + 2 AMP + 2 diphosphate + 2 H(+) [RHEA:27982]
